One subsystem of Path2Models BMID000000140873, a genome-scale metabolic model of Hamiltonella defensa subsp. Acyrthosiphon pisum (strain 5AT): 32 reactions and 19 genes.
The model assigns no subsystems; reactions are grouped by the KEGG pathway of their KEGG reaction, so a group may be only a fragment of its pathway. Arrows are two-way because the pipeline did not curate directions.

1. S-adenosyl-L-methionine carboxy-lyase [(5-deoxy-5-adenosyl)(3-aminopropyl)methylsulfonium-forming], EC 4.1.1.50
   H(+) + S-adenosyl-L-methionine ⇌ CO(2) + S-adenosylmethioninaminium  (intracellular)
   Genes: speD or MetaCyc_GJAB_513_MONOMER

2. S-adenosylmethioninamine:putrescine 3-aminopropyltransferase, EC 2.5.1.16
   H(+) + spermidine(3+) + 5'-S-methyl-5'-thioadenosine ⇌ putrescine + S-adenosylmethioninaminium  (intracellular)
   Genes: speE or MetaCyc_GJAB_514_MONOMER

3. S-adenosylmethioninamine:spermidine 3-aminopropyltransferase, EC 2.5.1.16, 2.5.1.22
   H(+) + 5'-S-methyl-5'-thioadenosine + spermine(4+) ⇌ spermidine(3+) + S-adenosylmethioninaminium  (intracellular)
   Genes: speE or MetaCyc_GJAB_514_MONOMER

4. N-Carbamoylputrescine amidohydrolase, EC 3.5.1.53
   2 H(+) + N-carbamoylputrescinium(1+) + H2O ⇌ putrescine + CO(2) + NH4(+)  (intracellular)
   Genes: aguB or MetaCyc_GJAB_604_MONOMER

5. L-arginine carboxy-lyase (agmatine-forming), EC 4.1.1.19
   H(+) + L-argininium(1+) ⇌ CO(2) + agmatinium(2+)  (intracellular)
   Genes: speA or MetaCyc_GJAB_1543_MONOMER

6. Agmatine iminohydrolase, EC 3.5.3.12
   H2O + agmatinium(2+) ⇌ N-carbamoylputrescinium(1+) + NH4(+)  (intracellular)
   Genes: aguA or MetaCyc_GJAB_603_MONOMER

7. L-glutamate:NAD+ oxidoreductase (deaminating), EC 1.4.1.2, 1.4.1.3, 1.4.1.4
   H2O + NAD(+) + L-glutamate ⇌ H(+) + NADH(2-) + NH4(+) + 2-oxoglutarate  (intracellular)
   Genes: HDEF_RS00625

8. L-erythro-4-hydroxyglutamate:2-oxoglutarate aminotransferase, EC 2.6.1.1, 2.6.1.23
   2-oxoglutarate + 4-hydroxy-L-glutamate(1-) ⇌ L-glutamate + D-4-hydroxy-2-oxoglutarate  (intracellular)
   Genes: HDEF_RS00625

9. D-Aspartate:2-oxoglutarate aminotransferase, EC 2.6.1.21
   4-hydroxy-L-glutamate(1-) + oxaloacetate ⇌ D-4-hydroxy-2-oxoglutarate + D-aspartate(1-)  (intracellular)
   Genes: HDEF_RS00625

10. (S)-1-pyrroline-5-carboxylate:NAD+ oxidoreductase, EC 1.5.1.-, 1.5.1.12
   2 H2O + (S)-1-pyrroline-5-carboxylate + NAD(+) ⇌ H(+) + NADH(2-) + L-glutamate  (intracellular)
   Genes: putA

11. (S)-1-pyrroline-5-carboxylate:NADP+ oxidoreductase, EC 1.5.1.12
   2 H2O + (S)-1-pyrroline-5-carboxylate + NADP(+) ⇌ H(+) + NADPH + L-glutamate  (intracellular)
   Genes: putA

12. L-Glutamate 5-semialdehyde:NAD+ oxidoreductase, EC 1.5.1.12
   H2O + L-glutamic 5-semialdehyde zwitterion + NAD(+) ⇌ 2 H(+) + NADH(2-) + L-glutamate  (intracellular)
   Genes: putA

13. L-Glutamate:NADP+ oxidoreductase (deaminating), EC 1.4.1.13, 1.4.1.2, 1.4.1.3, 1.4.1.4
   H2O + NADP(+) + L-glutamate ⇌ H(+) + NH4(+) + 2-oxoglutarate + NADPH  (intracellular)
   Genes: HDEF_RS00625

14. N2-(D-1,3-dicarboxypropyl)-L-arginine:NADP+ oxidoreductase (L-arginine-forming), EC 1.5.1.19
   H2O + D-nopalinate(1-) + NADP(+) ⇌ H(+) + 2-oxoglutarate + NADPH + L-argininium(1+)  (intracellular)
   Genes: MetaCyc_GJAB_1888_MONOMER

15. 2-(Nomega-L-arginino)succinate arginine-lyase (fumarate-forming), EC 4.3.2.1
   L-argininium(1+) + fumarate(2-) ⇌ (N(omega)-L-arginino)succinate(1-)  (intracellular)

16. L-Citrulline:L-aspartate ligase (AMP-forming), EC 6.3.4.5
   H(+) + diphosphate(3-) + AMP + (N(omega)-L-arginino)succinate(1-) ⇌ L-citrulline zwitterion + ATP + L-aspartate(1-)  (intracellular)

17. Carbamoyl-phosphate:L-ornithine carbamoyltransferase, EC 2.1.3.3
   H(+) + L-citrulline zwitterion + phosphate ⇌ L-ornithinium(1+) + carbamoyl phosphate(2-)  (intracellular)

18. L-ornithine carboxy-lyase (putrescine-forming), EC 4.1.1.17
   H(+) + L-ornithinium(1+) ⇌ putrescine + CO(2)  (intracellular)
   Genes: MetaCyc_GJAB_1890_MONOMER

19. Carbon-dioxide:ammonia ligase (ADP-forming,carbamate-phosphorylating), EC 6.3.4.16
   3 H(+) + carbamoyl phosphate(2-) + 2 ADP + phosphate ⇌ CO(2) + NH4(+) + H2O + 2 ATP  (intracellular)
   Genes: MetaCyc_GJAB_108_MONOMER

20. L-Arginine:oxygen 2-oxidoreductase (decarboxylating), EC 1.13.12.1
   dioxygen + L-argininium(1+) ⇌ CO(2) + H2O + 4-guanidiniumylbutanamide(1+)  (intracellular)
   Genes: MetaCyc_GJAB_1543_MONOMER

21. L-Glutamine amidohydrolase, EC 1.4.1.13, 1.4.7.1, 3.5.1.2, 3.5.1.38, 4.3.3.6, 6.3.5.4, 6.3.5.5
   H2O + L-glutamine zwitterion ⇌ NH4(+) + L-glutamate  (intracellular)
   Genes: MetaCyc_GJAB_108_MONOMER or MetaCyc_GJAB_2121_MONOMER

22. acetyl-CoA:putrescine N-acetyltransferase, EC 2.3.1.57
   H(+) + N-acetylputrescinium + CoA ⇌ putrescine + acetyl-CoA(4-)  (intracellular)
   Genes: speG or MetaCyc_GJAB_698_MONOMER

23. N-Acetylputrescine acetylhydrolase, EC 3.5.1.62
   putrescine + acetate ⇌ N-acetylputrescinium + H2O  (intracellular)
   Genes: speG

24. L-Proline:NAD+ 5-oxidoreductase, EC 1.5.1.2, 1.5.99.8
   H(+) + H(+) + NADH(2-) + (S)-1-pyrroline-5-carboxylate ⇌ L-proline + NAD(+)  (intracellular)
   Genes: proC or putA

25. trans-4-Hydroxy-L-proline:NAD+ 5-oxidoreductase, EC 1.5.1.12, 1.5.1.2
   H(+) + H(+) + NADH(2-) + 1-pyrroline-3-hydroxy-5-carboxylate ⇌ NAD(+) + trans-4-hydroxy-L-proline zwitterion  (intracellular)
   Genes: proC

26. trans-4-Hydroxy-L-proline:NADP+ 5-oxidoreductase, EC 1.5.1.12, 1.5.1.2
   H(+) + H(+) + NADPH + 1-pyrroline-3-hydroxy-5-carboxylate ⇌ NADP(+) + trans-4-hydroxy-L-proline zwitterion  (intracellular)
   Genes: proC

27. trans-4-Hydroxy-L-proline:(acceptor) oxidoreductase, EC 1.5.-.-, 1.5.1.12, 1.5.99.8
   H(+) + FADH2 + 1-pyrroline-3-hydroxy-5-carboxylate ⇌ trans-4-hydroxy-L-proline zwitterion + FAD  (intracellular)
   Genes: proC

28. L-Proline:NADP+ 5-oxidoreductase, EC 1.5.1.2
   2 H(+) + (S)-1-pyrroline-5-carboxylate + NADPH ⇌ L-proline + NADP(+)  (intracellular)
   Genes: proC or putA

29. L-1-Pyrroline-3-hydroxy-5-carboxylate:NADP+ oxidoreductase, EC 1.5.1.12
   2 H2O + NADP(+) + 1-pyrroline-3-hydroxy-5-carboxylate ⇌ H(+) + 4-hydroxy-L-glutamate(1-) + NADPH  (intracellular)
   Genes: putA

30. L-1-Pyrroline-3-hydroxy-5-carboxylate:NAD+ oxidoreductase, EC 1.5.1.-, 1.5.1.12
   2 H2O + NAD(+) + 1-pyrroline-3-hydroxy-5-carboxylate ⇌ H(+) + NADH(2-) + 4-hydroxy-L-glutamate(1-)  (intracellular)
   Genes: putA

31. L-erythro-4-Hydroxyglutamate:NAD+ oxidoreductase, EC 1.5.1.12, 1.5.99.8
   H2O + L-4-hydroxyglutamate semialdehyde + NAD(+) ⇌ 2 H(+) + NADH(2-) + 4-hydroxy-L-glutamate(1-)  (intracellular)
   Genes: putA

32. L-proline:(acceptor) oxidoreductase, EC 1.5.99.8
   H(+) + AH2 + (S)-1-pyrroline-5-carboxylate ⇌ L-proline + an oxidized electron acceptor  (intracellular)
   Genes: putA or proC

Subsystem: Arginine and proline metabolism